EMBL GEMs Desulfovibrio vulgaris str Miyazaki F: Amino Acid Metabolism
Organism: Desulfovibrio vulgaris str Miyazaki F
12 reactions and 13 genes.
The model file names no subsystems; reactions are grouped by the subsystem or pathway that their identifiers have in BiGG, VMH, KEGG or MetaCyc, so a group may be only a fragment of its pathway.

- L-Alanine + H2O + NAD+ → H+ + NADH + Ammonium + Pyruvate in the cytosol. L-alanine dehydrogenase (EC 1.4.1.1), encoded by WP_012611666.1 or WP_012613264.1.
- Acetyl-CoA + H2O + Pyruvate → CoA + H+ + Citramalate in the cytosol. Citramalate synthase, encoded by WP_012611426.1.
- Citramalate ⇌ H2O + Citraconate in the cytosol. Citramalate dehydratase, no gene assigned.
- H2O + Citraconate ⇌ D-erythro-3-Methylmalate in the cytosol. 3-methylmalate hydratase (EC 4.2.1.35), no gene assigned.
- NAD+ + D-erythro-3-Methylmalate → H+ + NADH + 2-methyl-3-oxosuccinate in the cytosol. 3-methylmalate dehydrogenase (EC 1.1.1), encoded by WP_012612913.1.
- H+ + 2-methyl-3-oxosuccinate → 2-Oxobutanoate + CO2 in the cytosol. 2-methyl-3-oxosuccinate decarboxylation (EC 4.1.1.3), spontaneous (no gene).
- L-Aspartate 4-semialdehyde + H+ + NADPH + Putrescine → H2O + NADP+ + Carboxyspermidine in the cytosol. Carboxyspermidine dehydrogenase (EC 1.5.1.43), encoded by WP_012612663.1.
- H+ + Carboxyspermidine → CO2 + Spermidine in the cytosol. Carboxynorspermidine decarboxylase (EC 4.1.1.96), encoded by WP_012612660.1.
- ATP + CoA + 4-Hydroxyphenylacetate → AMP + Diphosphate + 4 Hydroxyphenylacetyl CoA C29H42N7O18P3S in the cytosol. Phenylacetate-CoA ligase (hydroxyphenylacetate) (EC 6.2.1.-), encoded by WP_012611591.1 or WP_012611785.1 or WP_012612296.1 or WP_012612843.1.
- ATP + CoA + Indole 3 acetate → AMP + Diphosphate + S-2-(indol-3-yl)acetyl-CoA in the cytosol. Phenylacetate-CoA ligase (indoleacetate), encoded by WP_012611591.1 or WP_012611785.1 or WP_012612296.1 or WP_012612843.1.
- L-Glutamate 5-semialdehyde + H2O + NAD+ → L-Glutamate + 2 H+ + NADH in the cytosol. PUTA3 (EC 1.2.1.88), encoded by WP_012613256.1.
- N2-Acetyl-L-ornithine + L-Glutamate ⇌ N-Acetyl-L-glutamate + Ornithine in the cytosol. Ornithine transacetylase (EC 2.3.1.35), encoded by WP_012612156.1 or WP_041729069.1.

Genes: WP_012612913.1, WP_012611666.1, WP_012613264.1, WP_012611426.1, WP_012612660.1, WP_012612663.1, WP_012612156.1, WP_041729069.1, WP_012611591.1, WP_012611785.1, WP_012612296.1, WP_012612843.1, WP_012613256.1